Pentose phosphate pathway in Bucco capensis

Class: Carbohydrate degradation. Proteins placed by automatic annotation (unreviewed entries).

Sub-pathway: D-ribose 5-phosphate from D-ribulose 5-phosphate (non-oxidative stage)
Step 1 of 1: ribose-5-phosphate isomerase (EC 5.3.1.6). Genes: Rpia (BUCCAP_R03236, A0A7K9I5F5)
  aldehydo-D-ribose 5-phosphate = D-ribulose 5-phosphate [RHEA:14657]

Sub-pathway: D-glyceraldehyde 3-phosphate and beta-D-fructose 6-phosphate from D-ribose 5-phosphate and D-xylulose 5-phosphate (non-oxidative stage)
Step 2 of 3: transaldolase (EC 2.2.1.2). Genes: Taldo1 (BUCCAP_R03504, A0A7K9I3A8)
  D-sedoheptulose 7-phosphate + D-glyceraldehyde 3-phosphate = D-erythrose 4-phosphate + beta-D-fructose 6-phosphate [RHEA:17053]

Sub-pathway: D-ribulose 5-phosphate from D-glucose 6-phosphate (oxidative stage)
Step 2 of 3: 6-phosphogluconolactonase (EC 3.1.1.31); glucose-6-phosphate dehydrogenase (NADP(+)) (EC 1.1.1.49); glucose-6-phosphate dehydrogenase [NAD(P)(+)] (EC 1.1.1.363); glucose 1-dehydrogenase [NAD(P)(+)] (EC 1.1.1.47). Genes: H6pd (BUCCAP_R06463, A0A7K9ICU0)
  6-phospho-D-glucono-1,5-lactone + H2O = 6-phospho-D-gluconate + H(+) [RHEA:12556]
  D-glucose 6-phosphate + NADP(+) = 6-phospho-D-glucono-1,5-lactone + NADPH + H(+) [RHEA:15841]
  D-glucose 6-phosphate + NAD(+) = 6-phospho-D-glucono-1,5-lactone + NADH + H(+) [RHEA:38215]
  D-glucose 6-sulfate + NADP(+) = 6-sulfo-D-glucono-1,5-lactone + NADPH + H(+) [RHEA:62080]
  D-glucose + NADP(+) = D-glucono-1,5-lactone + NADPH + H(+) [RHEA:14405]
  2-deoxy-D-glucose 6-phosphate + NAD(+) = 2-deoxy-6-phospho-D-glucono-1,5-lactone + NADH + H(+) [RHEA:62064]
  D-glucose + NAD(+) = D-glucono-1,5-lactone + NADH + H(+) [RHEA:14293]
  2-deoxy-D-glucose 6-phosphate + NADP(+) = 2-deoxy-6-phospho-D-glucono-1,5-lactone + NADPH + H(+) [RHEA:62068]
  D-galactose 6-phosphate + NAD(+) = 6-phospho-D-galactono-1,5-lactone + NADH + H(+) [RHEA:62076]
  D-glucosamine 6-phosphate + NADP(+) = 2-amino-2-deoxy-6-phospho-D-glucono-1,5-lactone + NADPH + 2 H(+) [RHEA:62088]
  D-galactose 6-phosphate + NADP(+) = 6-phospho-D-galactono-1,5-lactone + NADPH + H(+) [RHEA:62072]
Step 3 of 3: phosphogluconate dehydrogenase (NADP(+)-dependent, decarboxylating) (EC 1.1.1.44). Genes: Pgd (BUCCAP_R01988, A0A7K9HRH5)
  6-phospho-D-gluconate + NADP(+) = D-ribulose 5-phosphate + CO2 + NADPH [RHEA:10116]
